A KEGG organism pathway
Organism: Bermanella marisrubri (Prokaryotes > Bacteria > other Gammaproteobacteria > Bermanella)
The steps and any description are KEGG's general ones. This genome's genes are matched to them by orthology.
Only part of this genome's gene assignments is listed here.

Interactions and regulation (reference wiring, genes placed by orthology)
- Key: -> activation, -| inhibition, => induced expression, =| repressed expression, --- binding, -+- dissociation, ..> indirect effect, -/- lost interaction, ... state change.
- Orthophosphate is linked to the complex of HF888_00475 [pstB] + pstA (relation type not given)
- Nitrate/Nitrite/Cyanate is linked to the complex of HF888_02930 [nrtC] + HF888_02935 [nrtB] (relation type not given)
- Capsular polysaccharide is linked to the complex of HF888_03395 [kpsT] + HF888_03400 [kpsE] (relation type not given)
- Fe3+ is linked to HF888_01535 [afuC]/HF888_15495 [afuC] (relation type not given)
- Molybdate is linked to the complex of modF + HF888_15600 [modC] + modB + modA (relation type not given)
- Lipoprotein is linked to HF888_07430 [lolC_E_F] (relation type not given)
- Putrescine is linked to potA (relation type not given)
- L-Arginine/L-Ornithine is linked to HF888_13755 [aotP] (relation type not given)
- Lipopolysaccharide is linked to the complex of lptB + lptG + lptF (relation type not given)
- Heme is linked to the complex of ccmA + ccmB (relation type not given)
- Betaine/Choline/L-Proline is linked to the complex of choV/proV + choW/proW (relation type not given)
- Urea is linked to the complex of urtE + urtD + urtC + urtB + urtA (relation type not given)
- Zinc cation is linked to the complex of znuC + znuB + HF888_00115 [znuA] (relation type not given)

Genes
- choV (HF888_09045): choline ABC transporter ATP-binding protein [K02000; EC 7.6.2.9]
- proV (HF888_14670): glycine betaine/L-proline ABC transporter ATP-binding protein ProV [K02000; EC 7.6.2.9]
- choW (HF888_09050): glycine betaine/proline transport system permease protein [K02001]
- proW (HF888_14675): glycine betaine/proline transport system permease protein [K02001]
- HF888_01535: ABC transporter ATP-binding protein [K02010; EC 7.2.2.7]
- HF888_15495: ABC transporter ATP-binding protein [K02010; EC 7.2.2.7]
- HF888_15600: ATP-binding cassette domain-containing protein [K02017; EC 7.3.2.5]
- modB (HF888_15595): molybdate transport system permease protein [K02018]
- modA (HF888_15590): molybdate transport system substrate-binding protein [K02020]
- HF888_00475: phosphate ABC transporter ATP-binding protein [K02036; EC 7.3.2.1]
- pstA (HF888_00470): phosphate transport system permease protein [K02038]
- ccmA (HF888_05410): cytochrome c biogenesis heme-transporting ATPase CcmA [K02193; EC 7.6.2.5]
- ccmB (HF888_05415): heme exporter protein B [K02194]
- ccmD (HF888_05425): heme exporter protein D [K02196]
- modF (HF888_15560): molybdate transport system ATP-binding protein [K05776]
- lptB (HF888_03835): LPS export ABC transporter ATP-binding protein [K06861; EC 7.5.2.5]
- lptF (HF888_14430): lipopolysaccharide export system permease protein [K07091]
- HF888_03395: ABC transporter ATP-binding protein [K09689; EC 7.6.2.12]
- HF888_07430: lipoprotein-releasing ABC transporter permease subunit [K09808]
- ftsX (HF888_00870): cell division transport system permease protein [K09811]
- ftsE (HF888_00875): cell division transport system ATP-binding protein [K09812]
- HF888_00115: zinc ABC transporter solute-binding protein [K09815]
- znuB (HF888_00125): zinc transport system permease protein [K09816]
- znuC (HF888_00120): zinc ABC transporter ATP-binding protein ZnuC [K09817; EC 7.2.2.20]
- HF888_13755: ATP-binding cassette domain-containing protein [K10025; EC 7.4.2.1]
- HF888_03400: lipopolysaccharide biosynthesis protein [K10107]
- potA (HF888_10750): polyamine ABC transporter ATP-binding protein [K11076; EC 7.6.2.16]
- msbA (HF888_07460): lipid A export permease/ATP-binding protein MsbA [K11085; EC 7.5.2.6]
- lptG (HF888_14425): lipopolysaccharide export system permease protein [K11720]
- urtA (HF888_16170): urea transport system substrate-binding protein [K11959]
- urtB (HF888_16165): urea transport system permease protein [K11960]
- urtC (HF888_16160): urea transport system permease protein [K11961]
- urtD (HF888_16155): urea transport system ATP-binding protein [K11962]
- urtE (HF888_16150): urea transport system ATP-binding protein [K11963]
- HF888_02935: ABC transporter permease [K15577]
- HF888_02930: ABC transporter ATP-binding protein [K15578; EC 7.3.2.4]
- cydC (HF888_15895): ATP-binding cassette, subfamily C, bacterial CydC [K16012]
- cydD (HF888_15900): ATP-binding cassette, subfamily C, bacterial CydD [K16013]

Name of this pathway: ABC transporters - Bermanella marisrubri
KEGG pathway bmar02010
Class: Environmental Information Processing > Membrane transport

The ATP-binding cassette (ABC) transporters form one of the largest known protein families, and are widespread in bacteria, archaea, and eukaryotes. They couple ATP hydrolysis to active transport of a wide variety of substrates such as ions, sugars, lipids, sterols, peptides, proteins, and drugs. The structure of a prokaryotic ABC transporter usually consists of three components; typically two integral membrane proteins each having six transmembrane segments, two peripheral proteins that bind and hydrolyze ATP, and a periplasmic (or lipoprotein) substrate-binding protein. Many of the genes for the three components form operons as in fact observed in many bacterial and archaeal genomes. On the other hand, in a typical eukaryotic ABC transporter, the membrane spanning protein and the ATP-binding protein are fused, forming a multi-domain protein with the membrane-spanning domain (MSD) and the nucleotide-binding domain (NBD).
